Organism: Arthrobacter crystallopoietes BAB-32. Proteins placed by automatic annotation (unreviewed entries).

Member: assimilatory sulfite reductase (ferredoxin) (EC 1.8.7.1). Genes: D477_000949 (N1V0A7)
  hydrogen sulfide + 6 oxidized [2Fe-2S]-[ferredoxin] + 3 H2O = sulfite + 6 reduced [2Fe-2S]-[ferredoxin] + 7 H(+) [RHEA:23132]

Pathway: nitrate reduction (assimilation) (nitrogen metabolism) in Arthrobacter crystallopoietes BAB-32.
